L-tryptophan biosynthesis in Mycolicibacterium brisbanense

Class: Amino-acid biosynthesis. Proteins placed by automatic annotation (unreviewed entries).

Sub-pathway: L-tryptophan from chorismate
Step 1 of 5: anthranilate synthase (EC 4.1.3.27). Genes: trpE (RMCB_1903, A0A100VXG0)
  chorismate + L-glutamine = anthranilate + pyruvate + L-glutamate + H(+) [RHEA:21732]
Step 3 of 5: phosphoribosylanthranilate isomerase (EC 5.3.1.24); 1-(5-phosphoribosyl)-5-[(5-phosphoribosylamino)methylideneamino]imidazole-4-carboxamide isomerase (EC 5.3.1.16). Genes: priA (RMCB_1890, A0A100VXJ1)
  N-(5-phospho-beta-D-ribosyl)anthranilate = 1-(2-carboxyphenylamino)-1-deoxy-D-ribulose 5-phosphate [RHEA:21540]
  1-(5-phospho-beta-D-ribosyl)-5-[(5-phospho-beta-D-ribosylamino)methylideneamino]imidazole-4-carboxamide = 5-[(5-phospho-1-deoxy-D-ribulos-1-ylimino)methylamino]-1-(5-phospho-beta-D-ribosyl)imidazole-4-carboxamide [RHEA:15469]
Step 4 of 5: indole-3-glycerol-phosphate synthase (EC 4.1.1.48). Genes: trpC (RMCB_1905, A0A100VXK4)
  1-(2-carboxyphenylamino)-1-deoxy-D-ribulose 5-phosphate + H(+) = (1S,2R)-1-C-(indol-3-yl)glycerol 3-phosphate + CO2 + H2O [RHEA:23476]
Step 5 of 5: tryptophan synthase (EC 4.2.1.20). Genes: trpA (RMCB_1907, A0A100VXG5), trpB (RMCB_1906, A0A117I517), RMCB_3589 (A0A124E062)
  (1S,2R)-1-C-(indol-3-yl)glycerol 3-phosphate + L-serine = D-glyceraldehyde 3-phosphate + L-tryptophan + H2O [RHEA:10532]
